Organism: Oryza brachyantha
Source: MapMan bin assignment (PLAZA 5.0)

Genes assigned to this bin (1):
- LOC102703249 (ubiquitin-conjugating enzyme E2 4)

MapMan bin: Protein homeostasis > ubiquitin-proteasome system > N-degron pathways > Pro/N-degron pathway > GID ubiquitination complex > ubiquitin-conjugating component GID3
Identifier: 19.2.1.3.1.3
Parent bin: Protein homeostasis > ubiquitin-proteasome system > N-degron pathways > Pro/N-degron pathway > GID ubiquitination complex
